One subsystem of KBase model GCF_000214725.1, a genome-scale metabolic model of Methanobacterium paludis: 5 reactions and 2 genes.
The model file names no subsystems; reactions are grouped by the subsystem or pathway that their identifiers have in BiGG, VMH, KEGG or MetaCyc, so a group may be only a fragment of its pathway.

1. ATP:4-amino-5-hydroxymethyl-2-methylpyrimidine 5-phosphotransferase, EC 2.7.1.49
   ATP + Toxopyrimidine ⇌ ADP + H+ + 4-Amino-5-phosphomethyl-2-methylpyrimidine  (cytosol)
   Genes: thiD

2. ATP:4-amino-2-methyl-5-phosphomethylpyrimidine phosphotransferase, EC 2.7.4.7
   ATP + H+ + 4-Amino-5-phosphomethyl-2-methylpyrimidine ⇌ ADP + 4-Amino-2-methyl-5-diphosphomethylpyrimidine  (cytosol)
   Genes: thiD

3. 2-methyl-4-amino-5-hydroxymethylpyrimidine-diphosphate:4-methyl-5-(2-phosphoethyl)-thiazole 2-methyl-4-aminopyridine-5-methenyltransferase, EC 2.5.1.3
   4-Methyl-5--2-phosphoethyl-thiazole + 4-Amino-2-methyl-5-diphosphomethylpyrimidine → PPi + Thiamine phosphate  (cytosol)

4. ATP:thiamin-phosphate phosphotransferase, EC 2.7.4.16
   ATP + H+ + Thiamine phosphate ⇌ ADP + TPP  (cytosol)
   Genes: thiL

5. 1-Deoxy-D-xylulose-5-phosphate pyruvate-lyase (carboxylating), EC 2.2.1.7
   Pyruvate + H+ + Glyceraldehyde3-phosphate → CO2 + 1-deoxy-D-xylulose5-phosphate  (cytosol)

Genes: thiD, thiL

Subsystem: Thiamine metabolism